Selenocysteinyl-tRNA(Sec) biosynthesis in Onychostoma macrolepis

Class: Aminoacyl-tRNA biosynthesis. Proteins placed by automatic annotation (unreviewed entries).

Sub-pathway: selenocysteinyl-tRNA(Sec) from L-seryl-tRNA(Sec) (archaeal/eukaryal route)
Step 2 of 2: O-phospho-L-seryl-tRNA(Sec):L-selenocysteinyl-tRNA synthase (EC 2.9.1.2). Genes: G5714_007577 (A0A7J6CTA9), G5714_007576 (A0A7J6CVG7)
  O-phospho-L-seryl-tRNA(Sec) + selenophosphate + H2O = L-selenocysteinyl-tRNA(Sec) + 2 phosphate [RHEA:25041]
